# Phvul.003G176800 targets

Organism: Phaseolus vulgaris
Source: PlantRegMap
Method: promoter motif matches that lie in conserved elements or pass the FunTFBS conservation filter

Targets with a functional binding site (FunTFBS) (24):
Phvul.005G020100, Phvul.001G142300, Phvul.008G122100, Phvul.006G085800, Phvul.011G040600, Phvul.004G171400, Phvul.011G031300, Phvul.004G001400, Phvul.005G020200, Phvul.001G256900, Phvul.011G020400, Phvul.010G025800, Phvul.010G159300, Phvul.005G031600, Phvul.011G127700, Phvul.001G037900, Phvul.005G091600, Phvul.001G085200, Phvul.003G211000, Phvul.008G219700, Phvul.003G101100, Phvul.006G002100, Phvul.003G213900, Phvul.004G001300

Targets with a motif in a conserved element (99):
Phvul.001G025200, Phvul.001G036500, Phvul.001G045100, Phvul.001G118300, Phvul.001G152300, Phvul.001G254200, Phvul.002G012600, Phvul.002G030200, Phvul.002G086600, Phvul.002G112500, Phvul.002G131600, Phvul.002G206500, Phvul.002G237500, Phvul.002G237600, Phvul.002G237700, Phvul.002G253500, Phvul.002G269400, Phvul.003G016300, Phvul.003G017900, Phvul.003G047500, Phvul.003G059100, Phvul.003G150400, Phvul.003G154100, Phvul.003G169200, Phvul.003G183400,
Phvul.003G186300, Phvul.003G192800, Phvul.003G243800, Phvul.003G249800, Phvul.003G264600, Phvul.004G020500, Phvul.004G037400, Phvul.004G063100, Phvul.004G079500, Phvul.004G091300, Phvul.004G116200, Phvul.005G031900, Phvul.005G083700, Phvul.005G105900, Phvul.006G069700, Phvul.006G149700, Phvul.006G150300, Phvul.006G162000, Phvul.006G174500, Phvul.007G046800, Phvul.007G057300, Phvul.007G066600, Phvul.007G082000, Phvul.007G086000, Phvul.007G092200,
Phvul.007G107700, Phvul.007G117200, Phvul.007G135900, Phvul.007G146600, Phvul.007G166200, Phvul.007G166500, Phvul.007G177300, Phvul.007G178800, Phvul.007G183400, Phvul.007G232500, Phvul.008G017100, Phvul.008G019400, Phvul.008G050400, Phvul.008G053500, Phvul.008G054400, Phvul.008G108900, Phvul.008G215900, Phvul.008G219400, Phvul.008G241900, Phvul.008G259400, Phvul.008G259700, Phvul.008G270000, Phvul.008G285100, Phvul.008G289700, Phvul.009G005400,
Phvul.009G081400, Phvul.009G094900, Phvul.009G130400, Phvul.009G140500, Phvul.009G156300, Phvul.009G168600, Phvul.009G221400, Phvul.009G230300, Phvul.009G258300, Phvul.010G046000, Phvul.010G049600, Phvul.010G075500, Phvul.010G082800, Phvul.010G118600, Phvul.010G120400, Phvul.010G148800, Phvul.010G165600, Phvul.011G006700, Phvul.011G039100, Phvul.011G071900, Phvul.011G113900, Phvul.011G135600, Phvul.011G147800, Phvul.011G148900
